Organism: Actinoplanes awajinensis subsp. mycoplanecinus. Proteins placed by automatic annotation (unreviewed entries).

Sub-pathway: (S)-dihydroorotate from bicarbonate
Step 1 of 3: carbamoyl-phosphate synthase (glutamine-hydrolyzing) (EC 6.3.5.5); glutaminase (EC 3.5.1.2). Genes: carA (ADL15_43220, A0A101JDF6)
  hydrogencarbonate + L-glutamine + 2 ATP + H2O = carbamoyl phosphate + L-glutamate + 2 ADP + phosphate + 2 H(+) [RHEA:18633]
  L-glutamine + H2O = L-glutamate + NH4(+) [RHEA:15889]
Step 1 of 3: carbamoyl-phosphate synthase (glutamine-hydrolyzing) (EC 6.3.5.5); carbamoyl-phosphate synthase (ammonia) (EC 6.3.4.16). Genes: carB (ADL15_43225, A0A124G836)
  hydrogencarbonate + L-glutamine + 2 ATP + H2O = carbamoyl phosphate + L-glutamate + 2 ADP + phosphate + 2 H(+) [RHEA:18633]
  hydrogencarbonate + NH4(+) + 2 ATP = carbamoyl phosphate + 2 ADP + phosphate + 2 H(+) [RHEA:18029]
Step 2 of 3: aspartate carbamoyltransferase (EC 2.1.3.2). Genes: pyrB (ADL15_43210, A0A101JDG2)
  carbamoyl phosphate + L-aspartate = N-carbamoyl-L-aspartate + phosphate + H(+) [RHEA:20013]
Step 3 of 3: dihydroorotase (EC 3.5.2.3). Genes: pyrC (ADL15_43215, A0A117MM07)
  (S)-dihydroorotate + H2O = N-carbamoyl-L-aspartate + H(+) [RHEA:24296]

Sub-pathway: orotate from (S)-dihydroorotate (quinone route)
Step 1 of 1: dihydroorotate dehydrogenase (quinone) (EC 1.3.5.2). Genes: pyrD (ADL15_43230, A0A124G846)
  (S)-dihydroorotate + a quinone = orotate + a quinol [RHEA:30187]

Sub-pathway: UMP from orotate
Step 1 of 2: orotate phosphoribosyltransferase (EC 2.4.2.10). Genes: pyrE (ADL15_16325, A0A0X3UPV8)
  orotidine 5'-phosphate + diphosphate = orotate + 5-phospho-alpha-D-ribose 1-diphosphate [RHEA:10380]
Step 2 of 2: orotidine-5'-phosphate decarboxylase (EC 4.1.1.23). Genes: pyrF (ADL15_43240, A0A101JDE0)
  orotidine 5'-phosphate + H(+) = UMP + CO2 [RHEA:11596]

Pathway: UMP biosynthesis via de novo pathway (pyrimidine metabolism) in Actinoplanes awajinensis subsp. mycoplanecinus.
